# Protein biosynthesis > ribosome biogenesis > rRNA biosynthesis > post-transcriptional rRNA modification > methylation > C/D small nucleolar ribonucleoprotein (snoRNP) rRNA methylation complex > methyltransferase component Nop1/fibrillarin

Organism: Physcomitrium patens
Source: MapMan bin assignment (PLAZA 5.0)

Genes assigned to this bin (6):
- LOC112278365 (rRNA 2'-O-methyltransferase fibrillarin 1)
- LOC112282975 (rRNA 2'-O-methyltransferase fibrillarin 1)
- LOC112283807 (rRNA 2'-O-methyltransferase fibrillarin 2)
- LOC112284043 (rRNA 2'-O-methyltransferase fibrillarin 2)
- LOC112293524 (rRNA 2'-O-methyltransferase fibrillarin 2)
- LOC112293663 (rRNA 2'-O-methyltransferase fibrillarin 1)

Identifier: 17.1.1.2.1.5.1
Parent bin: Protein biosynthesis > ribosome biogenesis > rRNA biosynthesis > post-transcriptional rRNA modification > methylation > C/D small nucleolar ribonucleoprotein (snoRNP) rRNA methylation complex
